Organism: Brassica napus

Inferred computationally, by protein orthology, from the curated rice pathway; names of forms and residue numbers follow that pathway's proteins.

Steps:

Step 1. coumarinic acid-beta-D-glucoside+H2O->coumarinate+beta-D-glucose
coumarinic acid-beta-D-glucoside + H2O => coumarinate + beta-D-glucose
Compartment: cytosol
Enzyme or catalyst: Homologues of Os3bglu7 - beta-glucosidase (LOC_OS03G49600.1), beta-glucosidase activity (EC 3.2.1.21)
Where:
  coumarinic acid-beta-D-glucoside = 2-(beta-D-glucosyloxy)-cis-cinnamic acid
  coumarinate = 2-(beta-D-glucosyloxy)-cis-cinnamate
  beta-D-glucose = D-glucopyranose
  Homologues of Os3bglu7 - beta-glucosidase (LOC_OS03G49600.1) = any of GSBRNA2T00101407001, LOC106347230, GSBRNA2T00005503001, LOC106389053

Genes (4): GSBRNA2T00005503001, GSBRNA2T00101407001, LOC106347230, LOC106389053

Pathway: Coumarin biosynthesis (via 2-coumarate)
Plant Reactome R-BNA-1119284; GO: coumarin biosynthetic process (GO:0009805)

Part of: Secondary metabolism